# Solute transport > carrier-mediated transport > phosphate transporter (PHT2)

Organism: Hordeum vulgare
Source: MapMan bin assignment (PLAZA 5.0)

Genes assigned to this bin (1):
- Horvu_MOREX_6H01G313700

Identifier: 24.2.17
Parent bin: Solute transport > carrier-mediated transport
